Sirt1
Organism: Mus musculus (translated from human by orthology)
Modification: deacetylation
Protein name: NAD-dependent protein deacetylase sirtuin-1

Substrates and sites (the sources may list a subunit or partner of the modifying enzyme):
1. Akt1: Lys14 [SIGNOR; PMID 21775285]
2. Nhlh2: Lys49 [SIGNOR; PMID 22169038]
3. Rela: Lys310 [SIGNOR; PMID 15152190]
4. Smad7: Lys64 [SIGNOR; PMID 17098745]; Lys70 [SIGNOR; PMID 17098745]
5. Tp53: Lys383 [SIGNOR; PMID 19047049]
6. Xpa: Lys63 [SIGNOR; PMID 30327428]; Lys67 [SIGNOR; PMID 30327428]; Lys216 [SIGNOR; PMID 30327428]